Protoheme biosynthesis in Leptospirillum ferrodiazotrophum

Class: Porphyrin-containing compound metabolism. Proteins placed by automatic annotation (unreviewed entries).

Sub-pathway: protoheme from protoporphyrin-IX
Step 1 of 1: protoporphyrin ferrochelatase (EC 4.98.1.1); coproporphyrin ferrochelatase (EC 4.99.1.9). Genes: hemH (UBAL3_95320036, C6HZH8)
  heme b + 2 H(+) = protoporphyrin IX + Fe(2+) [RHEA:22584]
  Fe-coproporphyrin III + 2 H(+) = coproporphyrin III + Fe(2+) [RHEA:49572]

Not placed at a step:
Member: coproporphyrinogen III oxidase (coproporphyrin-forming) (EC 1.3.3.15). Genes: UBAL3_92050159 (C6HX77)
  coproporphyrinogen III + 3 O2 = coproporphyrin III + 3 H2O2 [RHEA:43436]
